Ammonia assimilation cycle

Organism: Pinus taeda
Source: Plant Reactome R-PTA-1119443; GO: ammonia assimilation cycle (GO:0019676)

Inferred computationally, by protein orthology, from the curated rice pathway; names of forms and residue numbers follow that pathway's proteins.

Parent pathway: Inorganic nutrients metabolism

Steps (the source gives no order):

Reaction 1: Formation of L-Gln from L-Glu in cytosol
Equation: NH3 + ATP + L-Glu → ADP + L-Gln + Pi
Takes place in: cytosol
Catalysed by: Homologues of glutamate-ammonia ligase, glutamine synthetase activity (EC 6.3.1.2)
Where:
  L-Glu = L-glutamate(1-)
  L-Gln = L-glutamine zwitterion
  Homologues of glutamate-ammonia ligase = any of PITA_000017720-RA, PITA_000017722-RA
Leads on, in another pathway, to: L-glutamine+2-oxaloglutarate+ 2 reduced ferredoxins->2 L-glutamate+2 oxidized ferredoxins (in Glutamate biosynthesis V); glutamate synthesis (NADH dependent) plastidic (in Glutamate biosynthesis IV)

Reaction 2: Conversion of L-Gln to L-Glu catalyzed by NADH-GOGAT
Equation: NADH + H+ + 2OG + L-Gln → NAD+ + L-Glu
Takes place in: plastid stroma
Catalysed by: PITA_000009025-RA [chloroplast stroma], glutamate synthase (NADH) activity (EC 1.4.1.14)
Where:
  2OG = 2-oxoglutarate(2-)

Reaction 3: Conversion of L-Gln to L-Glu catalyzed by Fd-GOGAT
Equation: 2OG + a reduced ferredoxin + L-Gln → an oxidized ferredoxin + L-Glu
Takes place in: plastid stroma
Catalysed by: Homologues of glutamate synthase (ferredoxin) [chloroplast stroma], glutamate synthase (ferredoxin) activity (EC 1.4.7.1)
Where:
  Homologues of glutamate synthase (ferredoxin) = any of PITA_000013792-RA, PITA_000004638-RA

Members (5): PITA_000004638-RA, PITA_000009025-RA, PITA_000013792-RA, PITA_000017720-RA, PITA_000017722-RA